chorismate biosynthesis I

Organism: Kalanchoe fedtschenkoi
Source: KfedtschenkoiCyc enzyme list, placed on PMN pathways by enzyme name (computationally predicted pathway/genome database)

Steps:
[3-dehydroquinate biosynthesis I]
1. phosphoenolpyruvate + D-erythrose 4-phosphate + H2O => 3-deoxy-D-arabino-heptulosonate 7-phosphate + phosphate (EC 2.5.1.54; DAHPSYN-RXN)
   enzyme: 3-deoxy-7-phosphoheptulonate synthase, encoded by Kaladp1129s0045, Kaladp0076s0048, Kaladp0076s0033, Kaladp0753s0001, Kaladp0071s0313, Kaladp0045s0021
2. 3-deoxy-D-arabino-heptulosonate 7-phosphate => 3-dehydroquinate + phosphate (EC 4.2.3.4; 3-DEHYDROQUINATE-SYNTHASE-RXN)
   enzyme: 3-dehydroquinate synthase, encoded by Kaladp0030s0072, Kaladp0067s0155
[chorismate biosynthesis from 3-dehydroquinate]
3. 3-dehydroquinate => H2O + 3-dehydroshikimate (EC 4.2.1.10; 3-DEHYDROQUINATE-DEHYDRATASE-RXN)
   enzyme: 3-dehydroquinate dehydratase, encoded by Kaladp0036s0072, Kaladp0076s0248
4. H+ + 3-dehydroshikimate + NADPH => shikimate + NADP+ (EC 1.1.1.25; SHIKIMATE-5-DEHYDROGENASE-RXN)
   enzyme: shikimate dehydrogenase, encoded by Kaladp0036s0071, Kaladp0036s0072, Kaladp0076s0248
5. shikimate + ATP => H+ + shikimate 3-phosphate + ADP (EC 2.7.1.71; SHIKIMATE-KINASE-RXN)
   enzyme: shikimate kinase, encoded by Kaladp0026s0130, Kaladp0043s0199, Kaladp0043s0207, Kaladp0048s0184
6. shikimate 3-phosphate + phosphoenolpyruvate => 5-enolpyruvoyl-shikimate 3-phosphate + phosphate (EC 2.5.1.19; 2.5.1.19-RXN)
   enzyme: 3-phosphoshikimate 1-carboxyvinyltransferase, encoded by Kaladp0022s0219
7. 5-enolpyruvoyl-shikimate 3-phosphate => phosphate + chorismate (EC 4.2.3.5; CHORISMATE-SYNTHASE-RXN)
   enzyme: chorismate synthase, encoded by Kaladp0024s0388, Kaladp0039s0579, Kaladp0492s0001

Genes (19): Kaladp1129s0045, Kaladp0076s0048, Kaladp0076s0033, Kaladp0753s0001, Kaladp0071s0313, Kaladp0045s0021, Kaladp0030s0072, Kaladp0067s0155, Kaladp0036s0072, Kaladp0076s0248, Kaladp0036s0071, Kaladp0026s0130, Kaladp0043s0199, Kaladp0043s0207, Kaladp0048s0184, Kaladp0022s0219, Kaladp0024s0388, Kaladp0039s0579, Kaladp0492s0001

Identifier: ARO-PWY
Synonyms: aromatic amino acid biosynthesis; shikimate pathway
Pathway class: Chorismate Biosynthesis
Sub-pathways: chorismate biosynthesis from 3-dehydroquinate; 3-dehydroquinate biosynthesis I
Linked pathways: D-erythrose 4-phosphate -> pentose phosphate pathway (non-oxidative branch)
Evidence in the reference record: computational

Summary (from the reference record of this pathway):
Chorismate is an important intermediate that leads to the biosyntrhesis of several essential metabolites, including the aromatic amino acids L-phenylalanine, L-tyrosine and L-tryptophan, vitamins E and K, ubiquinone and certain siderophores [PMID 4200844, 2279393]. In this pathway, which is often referred to as the shikimate pathway, chorismate is synthesized from the central metabolite D-erythrose 4-phosphate. The pathway is found in prokaryotes (mostly bacteria) and several eukaryotes, including ascomycete fungi, apicomplexans, plants and algae [PMID 16963634]. The presence of the pathway in many parasites and pathogens, but not in metazoa, makes it a prime drug target [PMID 17348836]. The broad-spectrum systemic herbicide glyphosate, which is used to kill weeds (known best under the tradename Roundup) is an inhibitor of the enzyme 5-enolpyruvylshikimate-3-phosphate synthase (EC 2.5.1.19), which catalyzes a reaction in the pathway (the condensation of shikimate 3-phosphate and phosphoenolpyruvate to form 5-enolpyruvoyl-shikimate 3-phosphate). The organization and structure of the shikimate pathway enzymes varies between taxonomic groups [PMID 2824247], with a differential distribution of fused genes. In most prokaryotes the seven shikimate pathway enzymes are encoded as separate polypeptides. The plant enzymes (which are nucleus encoded, but assumed to function within the plastid) are also encoded as separate polypeptides, with the exception of AroD and AroE that have fused to a single bifunctional polypeptide. In contrast, all fungi, as well as the apicomplexan Toxoplasma gondii, possess a pentafunctional supergene which includes conserved domains homologous to the genes (in fusion order) AroB, AroA, AroL/K, AroD, and AroE [PMID 2825635, 14711585]. In Escherichia coli, the first reaction in the pathway is catalyzed by three separate enzymes, each of which is subject to feedback inhibition by one of the three amino acids that are synthesized from chorismate - L-phenylalanine, L-tyrosine and L-tryptophan. The enzyme subject to regulation by tryptophan (encoded by aroH) cannot be inhibited more than 60 percent, ensuring that sufficient enzymatic activity is present to permit synthesis of the other four metabolites synthesized from chorismate even in the presence of all three amino acids.
